Mitophagy - yeast - Zygosaccharomyces rouxii
KEGG pathway zro04139
Organism: Zygosaccharomyces rouxii (Eukaryotes > Fungi > Ascomycetes > Saccharomycetes)
Projected from a reference pathway through KEGG orthologs, so not all of it need apply to this organism.
Class: Cellular Processes > Transport and catabolism

[Interactions and regulation (reference wiring, genes placed by orthology)]
Sirolimus (JAN/USAN/INN) is linked to ZYRO0G01958g [MTOR] (relation type not given).
ZYRO0G01958g [MTOR] activates the complex of ZYRO0F14212g [SNRPD3] + ZYRO0C07524g [SIN3A] + ZYRO0C04686g [UME6].
The complex of ZYRO0F14212g [SNRPD3] + ZYRO0C07524g [SIN3A] + ZYRO0C04686g [UME6] induces expression of ZYRO0G06666g [ATG32].
ZYRO0F13024g [YME1L1] activates ZYRO0G06666g [ATG32].

[Genes]
ZYRO0G01958g: phosphatidylinositol kinase-related protein kinase TOR1 [K07203; EC 2.7.11.1]
ZYRO0F14212g: mRNA splicing protein SMD3 [K11088]
ZYRO0C07524g: transcriptional regulator SIN3 [K11644]
ZYRO0C04686g: DNA-binding transcriptional regulator UME6 [K09243]
ZYRO0G06666g: mitophagy protein ATG32 [K17984]
ZYRO0F13024g: i-AAA protease YME1 [K08955; EC 3.4.24.-]
ZYRO0B06820g: uncharacterized protein [K11244]
ZYRO0C05170g: uncharacterized protein [K11244]
ZYRO0F13310g: protein kinase
